Ribosome 30S subunit in Leminorella richardii NCTC12151

Genome GCF_900478135.1 (Gammaproteobacteria); 21 of 21 orthologous groups present.

- RpsA, Ribosomal protein S1 (COG0539): DQM29_RS06905 (WP_111740002.1, 559 aa)
- RpsB, Ribosomal protein S2 (COG0052): DQM29_RS03450 (WP_111739322.1, 241 aa)
- RpsC, Ribosomal protein S3 (COG0092): DQM29_RS01780 (WP_111739032.1, 233 aa)
- RpsD, Ribosomal protein S4 or related protein (COG0522): DQM29_RS01870 (WP_111739045.1, 206 aa)
- RpsE, Ribosomal protein S5 (COG0098): DQM29_RS01835 (WP_111739039.1, 166 aa)
- RpsF, Ribosomal protein S6 (COG0360): DQM29_RS15005 (WP_111741435.1, 133 aa)
- RpsG, Ribosomal protein S7 (COG0049): DQM29_RS01730 (WP_027273469.1, 156 aa)
- RpsH, Ribosomal protein S8 (COG0096): DQM29_RS01820 (WP_111739036.1, 130 aa)
- RpsI, Ribosomal protein S9 (COG0103): DQM29_RS14100 (WP_027274897.1, 130 aa)
- RpsJ, Ribosomal protein S10 (COG0051): DQM29_RS01745 (WP_001181005.1, 103 aa)
- RpsK, Ribosomal protein S11 (COG0100): DQM29_RS01865 (WP_027275681.1, 129 aa)
- RpsL, Ribosomal protein S12 (COG0048): DQM29_RS01725 (WP_027273470.1, 124 aa)
- RpsM, Ribosomal protein S13 (COG0099): DQM29_RS01860 (WP_111739044.1, 118 aa)
- RpsN, Ribosomal protein S14 (COG0199): DQM29_RS01815 (WP_111739035.1, 101 aa)
- RpsO, Ribosomal protein S15P/S13E (COG0184): DQM29_RS14635 (WP_111741375.1, 89 aa)
- RpsP, Ribosomal protein S16 (COG0228): DQM29_RS05190 (WP_111739622.1, 82 aa)
- RpsQ, Ribosomal protein S17 (COG0186): DQM29_RS01795 (WP_027275667.1, 84 aa)
- RpsR, Ribosomal protein S18 (COG0238): DQM29_RS14995 (WP_000135199.1, 75 aa)
- RpsS, Ribosomal protein S19 (COG0185): DQM29_RS01770 (WP_111739031.1, 92 aa)
- RpsT, Ribosomal protein S20 (COG0268): DQM29_RS12930 (WP_111741073.1, 87 aa)
- RpsU, Ribosomal protein S21 (COG0828): DQM29_RS13565 (WP_027275017.1, 71 aa)
